3-deoxy-D-manno-octulosonate biosynthesis in Denitrobaculum tricleocarpae

Class: Carbohydrate biosynthesis. Proteins placed by automatic annotation (unreviewed entries).

Sub-pathway: 3-deoxy-D-manno-octulosonate from D-ribulose 5-phosphate
Step 2 of 3: 3-deoxy-8-phosphooctulonate synthase (EC 2.5.1.55). Genes: kdsA (FKG95_15990, A0A545TPL6)
  D-arabinose 5-phosphate + phosphoenolpyruvate + H2O = 3-deoxy-alpha-D-manno-2-octulosonate-8-phosphate + phosphate [RHEA:14053]
